Pathway: Pyrimidine metabolism - Paracoccus kondratievae
KEGG pathway pkd00240
Organism: Paracoccus kondratievae (Prokaryotes > Bacteria > Alphaproteobacteria > Paracoccus)
The steps and any description are KEGG's general ones. This genome's genes are matched to them by orthology.
Class: Metabolism > Nucleotide metabolism

## Pyrimidine degradation, uracil => beta-alanine, thymine => 3-aminoisobutanoate (module M00046, complete in this genome)
1. Uracil <=> 5,6-Dihydrouracil. 5,6-Dihydrouracil + NAD+ <=> Uracil + NADH + H+ (R00977, EC 1.3.1.1). Catalysed by dihydropyrimidine dehydrogenase (NAD+) subunit PreT: F8A10_17150; dihydropyrimidine dehydrogenase (NAD+) subunit PreA: preA (F8A10_17155).
2. 5,6-Dihydrouracil <=> 3-Ureidopropionate. 5,6-Dihydrouracil + H2O <=> 3-Ureidopropionate (R02269, EC 3.5.2.2). Catalysed by dihydropyrimidinase: hydA (F8A10_17175).
3. 3-Ureidopropionate => beta-Alanine. 3-Ureidopropionate + H2O <=> beta-Alanine + CO2 + Ammonia (R00905, EC 3.5.1.6). Catalysed by beta-ureidopropionase / N-carbamoyl-L-amino-acid hydrolase: F8A10_12945, F8A10_17170.
4. New starting compound: Thymine <=> (R)-5,6-Dihydrothymine. (R)-5,6-Dihydrothymine + NAD+ <=> Thymine + NADH + H+ (R11026, EC 1.3.1.1). Catalysed by dihydropyrimidine dehydrogenase (NAD+) subunit PreT: F8A10_17150; dihydropyrimidine dehydrogenase (NAD+) subunit PreA: preA.
5. (R)-5,6-Dihydrothymine <=> (R)-3-Ureidoisobutyrate. (R)-5,6-Dihydrothymine + H2O <=> (R)-3-Ureidoisobutyrate (R03055, EC 3.5.2.2). Catalysed by dihydropyrimidinase: hydA.
6. (R)-3-Ureidoisobutyrate => (R)-3-Amino-2-methylpropanoate. (R)-3-Ureidoisobutyrate + H2O <=> (R)-3-Amino-2-methylpropanoate + CO2 + Ammonia (R04666, EC 3.5.1.6). Catalysed by beta-ureidopropionase / N-carbamoyl-L-amino-acid hydrolase: F8A10_12945, F8A10_17170.

## Pyrimidine deoxyribonucleotide biosynthesis, UDP => dTTP (module M00938, complete in this genome)
1. UDP => dUDP. dUDP + Thioredoxin disulfide + H2O <=> Thioredoxin + UDP (R02018, EC 1.17.4.1). Catalysed by ribonucleoside-diphosphate reductase alpha chain: nrdE (F8A10_06080), F8A10_06400, F8A10_14915; ribonucleoside-diphosphate reductase beta chain: nrdF (F8A10_06085).
2. dUDP <=> dUTP. ATP + dUDP <=> ADP + dUTP (R02331, EC 2.7.4.6). Catalysed by nucleoside-diphosphate kinase: F8A10_12450.
3. dUTP => dUMP. dUTP + H2O <=> dUMP + Diphosphate (R02100, EC 3.6.1.23). Catalysed by dUTP diphosphatase: F8A10_07485.
4. dUMP => dTMP. 5,10-Methylenetetrahydrofolate + dUMP + NADPH + H+ <=> Tetrahydrofolate + dTMP + NADP+ (R06613, EC 2.1.1.148). Catalysed by thymidylate synthase (FAD): F8A10_13090.
5. dTMP => dTDP. ATP + dTMP <=> ADP + dTDP (R02094, EC 2.7.4.9). Catalysed by dTMP kinase: tmk (F8A10_03075).
6. dTDP <=> dTTP. ATP + dTDP <=> ADP + dTTP (R02093, EC 2.7.4.6). Catalysed by nucleoside-diphosphate kinase: F8A10_12450.

## Pyrimidine ribonucleotide biosynthesis, UMP => UDP/UTP,CDP/CTP (module M00052, complete in this genome)
1. UMP <=> UDP. ATP + UMP <=> ADP + UDP (R00158, EC 2.7.4.22). Catalysed by uridylate kinase: F8A10_05135.
2. UDP <=> UTP. ATP + UDP <=> ADP + UTP (R00156, EC 2.7.4.6). Catalysed by nucleoside-diphosphate kinase: F8A10_12450.
3. UTP => CTP. ATP + UTP + Ammonia <=> ADP + Orthophosphate + CTP (R00571, EC 6.3.4.2). Catalysed by CTP synthase: F8A10_05835. Alternatively: ATP + UTP + L-Glutamine + H2O <=> ADP + Orthophosphate + CTP + L-Glutamate (R00573, EC 6.3.4.2). Catalysed by CTP synthase: F8A10_05835.
4. CTP <=> CDP. ATP + CDP <=> ADP + CTP (R00570, EC 2.7.4.6). Catalysed by nucleoside-diphosphate kinase: F8A10_12450.

## Deoxyribonucleotide biosynthesis, ADP/GDP/CDP/UDP => dATP/dGTP/dCTP/dUTP (module M00053, complete in this genome)
1. ADP => dADP. dADP + Thioredoxin disulfide + H2O <=> Thioredoxin + ADP (R02017, EC 1.17.4.1). Catalysed by ribonucleoside-diphosphate reductase alpha chain: nrdE, F8A10_06400, F8A10_14915; ribonucleoside-diphosphate reductase beta chain: nrdF.
2. dADP => dATP. ATP + dADP <=> ADP + dATP (R01137, EC 2.7.4.6). Catalysed by nucleoside-diphosphate kinase: F8A10_12450.
3. New starting compound: GDP => dGDP. dGDP + Thioredoxin disulfide + H2O <=> GDP + Thioredoxin (R02019, EC 1.17.4.1). Catalysed by ribonucleoside-diphosphate reductase alpha chain: nrdE, F8A10_06400, F8A10_14915; ribonucleoside-diphosphate reductase beta chain: nrdF.
4. dGDP => dGTP. ATP + dGDP <=> ADP + dGTP (R01857, EC 2.7.4.6). Catalysed by nucleoside-diphosphate kinase: F8A10_12450.
5. New starting compound: CDP => dCDP. dCDP + Thioredoxin disulfide + H2O <=> Thioredoxin + CDP (R02024, EC 1.17.4.1). Catalysed by ribonucleoside-diphosphate reductase alpha chain: nrdE, F8A10_06400, F8A10_14915; ribonucleoside-diphosphate reductase beta chain: nrdF.
6. dCDP <=> dCTP. ATP + dCDP <=> ADP + dCTP (R02326, EC 2.7.4.6). Catalysed by nucleoside-diphosphate kinase: F8A10_12450.
7. New starting compound: UDP => dUDP. Reaction R02018 (nrdE, F8A10_06400, F8A10_14915, nrdF), as in step 1 of module M00938.
8. dUDP <=> dUTP. Reaction R02331 (F8A10_12450), as in step 2 of module M00938.

## De novo pyrimidine biosynthesis, glutamine (+ PRPP) => UMP (module M00051, partly present)
1. L-Glutamine => Carbamoyl phosphate. 2 ATP + L-Glutamine + HCO3- + H2O <=> 2 ADP + Orthophosphate + L-Glutamate + Carbamoyl phosphate (R00575, EC 6.3.5.5). Catalysed by carbamoyl-phosphate synthase large subunit: carB (F8A10_07110); carbamoyl-phosphate synthase small subunit: carA (F8A10_02975).
2. Carbamoyl phosphate => N-Carbamoyl-L-aspartate. Carbamoyl phosphate + L-Aspartate <=> Orthophosphate + N-Carbamoyl-L-aspartate (R01397, EC 2.1.3.2). Catalysed by aspartate carbamoyltransferase catalytic subunit: F8A10_09660.
3. N-Carbamoyl-L-aspartate <=> (S)-Dihydroorotate. (S)-Dihydroorotate + H2O <=> N-Carbamoyl-L-aspartate (R01993, EC 3.5.2.3). Catalysed by dihydroorotase: F8A10_09655, pyrC (F8A10_14045).
4. (S)-Dihydroorotate <=> Orotate. (S)-Dihydroorotate + Quinone <=> Orotate + Hydroquinone (R01868, EC 1.3.5.2). Catalysed by dihydroorotate dehydrogenase: F8A10_18320.
5. Orotate + 5-Phospho-alpha-D-ribose 1-diphosphate <=> Orotidine 5'-phosphate. Orotidine 5'-phosphate + Diphosphate <=> Orotate + 5-Phospho-alpha-D-ribose 1-diphosphate (R01870, EC 2.4.2.10). Catalysed by orotate phosphoribosyltransferase: F8A10_14050.
6. Orotidine 5'-phosphate => UMP. Orotidine 5'-phosphate <=> UMP + CO2 (R00965, EC 4.1.1.23). Catalysed by orotidine-5'-phosphate decarboxylase: pyrF (F8A10_00495).

## Further reactions
- Uracil => UMP. UMP + Diphosphate <=> Uracil + 5-Phospho-alpha-D-ribose 1-diphosphate (R00966, EC 2.4.2.9). Catalysed by uracil phosphoribosyltransferase: F8A10_02695.
- UMP => Uridine. UMP + H2O <=> Uridine + Orthophosphate (R00963, EC 3.1.3.5). Catalysed by 5'/3'-nucleotidase: surE (F8A10_10895); 5'-nucleotidase / UDP-sugar diphosphatase: F8A10_18330.
- Uracil <=> Pseudouridine 5'-phosphate. Uracil + D-Ribose 5-phosphate <=> Pseudouridine 5'-phosphate + H2O (R01055, EC 4.2.1.70). Catalysed by pseudouridylate synthase: F8A10_06530.
- dUMP => dUDP. ATP + dUMP <=> ADP + dUDP (R02098, EC 2.7.4.9). Catalysed by dTMP kinase: tmk.
- dUMP => Deoxyuridine. dUMP + H2O <=> Deoxyuridine + Orthophosphate (R02102, EC 3.1.3.5, 3.1.3.89). Catalysed by 5'/3'-nucleotidase: surE; 5'-nucleotidase: F8A10_11140; 5'-nucleotidase / UDP-sugar diphosphatase: F8A10_18330.
- Deoxyuridine => dUMP. ATP + Deoxyuridine <=> ADP + dUMP (R02099, EC 2.7.1.21). Catalysed by thymidine kinase: F8A10_12440.
- Deoxyuridine <=> Uracil. Deoxyuridine + Orthophosphate <=> Uracil + 2-Deoxy-D-ribose 1-phosphate (R02484, EC 2.4.2.4). Catalysed by thymidine phosphorylase: F8A10_02680.
- dTMP => Thymidine. dTMP + H2O <=> Thymidine + Orthophosphate (R01569, EC 3.1.3.5, 3.1.3.89). Catalysed by 5'/3'-nucleotidase: surE; 5'-nucleotidase: F8A10_11140; 5'-nucleotidase / UDP-sugar diphosphatase: F8A10_18330.
- Thymidine => dTMP. ATP + Thymidine <=> ADP + dTMP (R01567, EC 2.7.1.21). Catalysed by thymidine kinase: F8A10_12440.
- Thymidine <=> Thymine + 2-Deoxy-D-ribose 1-phosphate. Thymidine + Orthophosphate <=> Thymine + 2-Deoxy-D-ribose 1-phosphate (R01570, EC 2.4.2.4). Catalysed by thymidine phosphorylase: F8A10_02680.
- dTTP => dTMP. dTTP + H2O <=> dTMP + Diphosphate (R11323, EC 3.6.1.9, 3.6.1.-). Catalysed by nucleoside triphosphate diphosphatase: mazG (F8A10_11260); nucleoside triphosphate pyrophosphatase: maf (F8A10_12660).
- UTP => UMP. UTP + H2O <=> UMP + Diphosphate (R00662, EC 3.6.1.9, 3.6.1.-). Catalysed by nucleoside triphosphate diphosphatase: mazG; nucleoside triphosphate pyrophosphatase: maf.
- CTP => CMP. CTP + H2O <=> CMP + Diphosphate (R00515, EC 3.6.1.9, 3.6.1.-). Catalysed by nucleoside triphosphate diphosphatase: mazG; nucleoside triphosphate pyrophosphatase: maf.
- Cytosine => Uracil. Cytosine + H2O <=> Uracil + Ammonia (R00974, EC 3.5.4.1). Catalysed by cytosine/creatinine deaminase: F8A10_17520.
- CMP => Cytidine. CMP + H2O <=> Cytidine + Orthophosphate (R00511, EC 3.1.3.5). Catalysed by 5'/3'-nucleotidase: surE; 5'-nucleotidase / UDP-sugar diphosphatase: F8A10_18330.
- CMP <=> CDP. ATP + CMP <=> ADP + CDP (R00512, EC 2.7.4.25). Catalysed by CMP/dCMP kinase: F8A10_12365.
- dCMP => Deoxycytidine. dCMP + H2O <=> Deoxycytidine + Orthophosphate (R01664, EC 3.1.3.5, 3.1.3.89). Catalysed by 5'/3'-nucleotidase: surE; 5'-nucleotidase: F8A10_11140; 5'-nucleotidase / UDP-sugar diphosphatase: F8A10_18330.
- dCMP <=> dCDP. ATP + dCMP <=> ADP + dCDP (R01665, EC 2.7.4.25). Catalysed by CMP/dCMP kinase: F8A10_12365.
- 2'-Deoxy-5-hydroxymethylcytidine-5'-diphosphate => 2'-Deoxy-5-hydroxymethylcytidine-5'-triphosphate. 2'-Deoxy-5-hydroxymethylcytidine-5'-diphosphate + ATP <=> 2'-Deoxy-5-hydroxymethylcytidine-5'-triphosphate + ADP (R00139, EC 2.7.4.6). Catalysed by nucleoside-diphosphate kinase: F8A10_12450.
- Deoxycytidine => Deoxyuridine. Deoxycytidine + H2O <=> Deoxyuridine + Ammonia (R02485, EC 3.5.4.5). Catalysed by cytidine deaminase: F8A10_02675.
- dCTP => dUTP. dCTP + H2O <=> dUTP + Ammonia (R02325, EC 3.5.4.13). Catalysed by dCTP deaminase: F8A10_06790.
- Cytidine => Uridine. Cytidine + H2O <=> Uridine + Ammonia (R01878, EC 3.5.4.5). Catalysed by cytidine deaminase: F8A10_02675.
- 5-Methylcytosine => Thymine. 5-Methylcytosine + H2O <=> Thymine + Ammonia (R01411, EC 3.5.4.1). Catalysed by cytosine/creatinine deaminase: F8A10_17520.
- 2',3'-Cyclic UMP => 3'-UMP. 2',3'-Cyclic UMP + H2O <=> 3'-UMP (R03538, EC 3.1.4.16). Catalysed by 2',3'-cyclic-nucleotide 2'-phosphodiesterase / 3'-nucleotidase: F8A10_06515; 2',3'-cyclic-nucleotide 2'-phosphodiesterase: F8A10_17875.
- 3'-UMP => Uridine. 3'-UMP + H2O <=> Uridine + Orthophosphate (R01877, EC 3.1.3.6). Catalysed by 2',3'-cyclic-nucleotide 2'-phosphodiesterase / 3'-nucleotidase: F8A10_06515; 5'/3'-nucleotidase: surE.
- 2',3'-Cyclic CMP => 3'-CMP. 2',3'-Cyclic CMP + H2O <=> 3'-CMP (R03929, EC 3.1.4.16). Catalysed by 2',3'-cyclic-nucleotide 2'-phosphodiesterase / 3'-nucleotidase: F8A10_06515; 2',3'-cyclic-nucleotide 2'-phosphodiesterase: F8A10_17875.
- 3'-CMP => Cytidine. 3'-CMP + H2O <=> Cytidine + Orthophosphate (R02370, EC 3.1.3.6). Catalysed by 2',3'-cyclic-nucleotide 2'-phosphodiesterase / 3'-nucleotidase: F8A10_06515; 5'/3'-nucleotidase: surE.

## Modules complete in this genome
- Pyrimidine degradation, uracil => beta-alanine, thymine => 3-aminoisobutanoate (M00046)
- Pyrimidine ribonucleotide biosynthesis, UMP => UDP/UTP,CDP/CTP (M00052)
- Deoxyribonucleotide biosynthesis, ADP/GDP/CDP/UDP => dATP/dGTP/dCTP/dUTP (M00053)
- Pyrimidine deoxyribonucleotide biosynthesis, UDP => dTTP (M00938)
